Organism: Lolium perenne
Source: MapMan bin assignment (PLAZA 5.0)

Genes assigned to this bin (1):
- V3.Lp_chr3_0G3022

MapMan bin: DNA damage response > nucleotide excision repair (NER) > transcription-coupled nucleotide excision repair (TC-NER) > DNA repair protein (CSB/ERCC6)
Identifier: 14.6.2.2
Parent bin: DNA damage response > nucleotide excision repair (NER) > transcription-coupled nucleotide excision repair (TC-NER)
